DNA replication in Sulfuritortus calidifontis

Class: Genetic information processing. Proteins placed by automatic annotation (unreviewed entries).

Member: ribonucleoside-diphosphate reductase (EC 1.17.4.1). Genes: EDC61_104178 (A0A4R3JZW8), EDC61_104179 (A0A4V2UQV4)
  a 2'-deoxyribonucleoside 5'-diphosphate + [thioredoxin]-disulfide + H2O = a ribonucleoside 5'-diphosphate + [thioredoxin]-dithiol [RHEA:23252]
